Pathway: Acarbose and validamycin biosynthesis - Corynebacterium aquatimens
KEGG pathway caqm00525
Organism: Corynebacterium aquatimens (Prokaryotes > Bacteria > Actinomycetota > Corynebacterium)
The steps and any description are KEGG's general ones. This genome's genes are matched to them by orthology.
Class: Metabolism > Biosynthesis of other secondary metabolites

Reactions
* D-Glucose 1-phosphate => dTDP-glucose. dTTP + D-Glucose 1-phosphate <=> Diphosphate + dTDP-glucose (R02328, EC 2.7.7.24). Catalysed by glucose-1-phosphate thymidylyltransferase: rmlA1 (CAQUA_01125).
* dTDP-glucose => dTDP-4-oxo-6-deoxy-D-glucose. dTDP-glucose <=> dTDP-4-oxo-6-deoxy-D-glucose + H2O (R06513, EC 4.2.1.46). Catalysed by dTDP-glucose 4,6-dehydratase: rmlB (CAQUA_01145).
